TAGLN3
Organism: Homo sapiens
Evidence: text mining, prediction, high-throughput screens or automatic expansion of pathway diagrams; not curated as such by hand
Identifier: Q9UI15
Protein name: Transgelin-3

Text-mined or predicted regulation:
Transcription factors without a cited paper, each regulates transcription of TAGLN3: CTCF, HNF4A [PAZAR, DoRothEA confidence D]

Intercellular roles and location: intracellular
NetPath pathways: Thymic stromal lymphopoietin (TSLP)